5-phospho-alpha-D-ribose 1-diphosphate biosynthesis in Fimbriiglobus ruber

Class: Metabolic intermediate biosynthesis. Proteins placed by automatic annotation (unreviewed entries).

Sub-pathway: 5-phospho-alpha-D-ribose 1-diphosphate from D-ribose 5-phosphate (route I)
Step 1 of 1: ribose-phosphate diphosphokinase (EC 2.7.6.1). Genes: prs (FRUB_09358, A0A225DK82)
  D-ribose 5-phosphate + ATP = 5-phospho-alpha-D-ribose 1-diphosphate + AMP + H(+) [RHEA:15609]
